Mycolic acid biosynthesis - Neorhizobium petrolearium
KEGG pathway npm00074
Organism: Neorhizobium petrolearium (Prokaryotes > Bacteria > Alphaproteobacteria > Neorhizobium)
Derived from the reference map by orthology, which does not show that the pathway is active here.
Only part of this genome's gene assignments is listed here.
Class: Metabolism > Lipid metabolism

Reactions
* Malonyl-CoA + Acyl-carrier protein => Malonyl-[acyl-carrier protein]. Malonyl-CoA + Acyl-carrier protein <=> CoA + Malonyl-[acyl-carrier protein] (R01626, EC 2.3.1.39). Catalysed by [acyl-carrier-protein] S-malonyltransferase: fabD (QEO92_04955).
* Apo-[acyl-carrier protein] => Acyl-carrier protein. CoA + Apo-[acyl-carrier protein] <=> Adenosine 3',5'-bisphosphate + Acyl-carrier protein (R01625, EC 2.7.8.7). Catalysed by holo-[acyl-carrier protein] synthase: acpS (QEO92_04575).
